Ligases: forming carbon-nitrogen bonds (EC 6.3) in the metabolic network bigg_iEK1008 of Mycobacterium tuberculosis (strain ATCC 25618 / H37Rv)

- Glutamine synthetase (GLNS): ATP + NH4(+) + L-glutamate => ADP + H(+) + L-glutamine + phosphate [cytoplasm]. Genes: glnA2 or glnA1 or glnA4 or glnA3. EC 6.3.1.2
- Gamma-glutamylcysteine synthetase (GLUCYS): ATP + L-cysteine + L-glutamate => ADP + gamma-L-glutamyl-L-cysteine + H(+) + phosphate [cytoplasm]. Genes: gshA. EC 6.3.2.2
- GLNSP1 (GLNSP1): ATP + NH4(+) + undecaprenyldiphospho-N-acetyl-(N-acetylglucosaminyl)muramoyl-L-alanyl-D-glutamyl-L-lysyl-D-alanyl-D-alanine => ADP + undecaprenyldiphospho-N-acetyl-(N-acetylglucosaminyl)muramoyl-L-alanyl-D-glutaminyl-L-lysyl-D-alanyl-D-alanine + phosphate [cytoplasm]. Genes: glnA2 and glnA1 and glnA4 and glnA3. EC 6.3.1.2
- Glutathione synthetase (GTHS): gamma-L-glutamyl-L-cysteine + ATP + glycine => ADP + H(+) + glutathione + phosphate [cytoplasm]. EC 6.3.2.3
- Pantothenate synthase (PANTS): ATP + beta-alanine + (R)-pantoate => diphosphate + AMP + H(+) + (R)-pantothenate [cytoplasm]. Genes: panC. EC 6.3.2.1
- 4'-Phosphopantothenate:L-cysteine ligase (PPNCL3): ATP + (R)-4'-phosphopantothenate + L-cysteine => diphosphate + AMP + H(+) + N-[(R)-4-phosphopantothenoyl]-L-cysteine [cytoplasm]. Genes: dfp. EC 6.3.2.5
- UDP-N-acetylmuramoyl-L-alanyl-D-glutamyl-L-lysyl-D-alanyl-D-alanine synthetase (gamma-glutamate) (UGLDDS2): D-alanyl-D-alanine + ATP + UDP-N-acetylmuramoyl-L-alanyl-gamma-D-glutamyl-L-lysine => ADP + UDP-N-acetylmuramoyl-L-alanyl-gamma-D-glutamyl-L-lysyl-D-alanyl-D-alanine + phosphate [cytoplasm]. Genes: murF. EC 6.3.2.10
- Phosphoribosylaminoimidazole synthase (PRAIS): 2-formamido-N(1)-(5-O-phospho-beta-D-ribosyl)acetamidine + ATP => 5-amino-1-(5-phospho-beta-D-ribosyl)imidazole + ADP + H(+) + phosphate [cytoplasm]. Genes: purM. EC 6.3.3.1
- Dihydrofolate synthase (DHFS): ATP + 7,8-dihydropteroate + L-glutamate => ADP + H(+) + 7,8-dihydrofolate + phosphate [cytoplasm]. Genes: folC. EC 6.3.2.17, 6.3.2.12
- TetrahydrofolateL glutamate gamma ligase ADP forming (THFGLUS): (6S)-5,6,7,8-tetrahydrofolate + ATP + 2 H(+) + L-glutamate <=> ADP + THF-L-glutamate + phosphate [cytoplasm]. Genes: folC. EC 6.3.2.17
- GF4GL 0 (GF4GL_0): GTP + Coenzyme ferredoxin 420-0 + L-glutamate => GDP + Coenzyme ferredoxin 420-1 + phosphate [cytoplasm]. Genes: fbiA. EC 6.3.2.31
- GF4GL 1 (GF4GL_1): GTP + Coenzyme ferredoxin 420-1 + L-glutamate => GDP + Coenzyme ferredoxin 420-2 (oxidized) + phosphate [cytoplasm]. Genes: fbiA and fbiB. EC 6.3.2.34
- Glutamine synthetase (uaaGgla) (GLNSP2): ATP + Undecaprenyl-diphospho-N-acetylmuramoyl-(N-acetylglucosamine)-L-alanyl-gamma-D-glutamyl-L-lysyl-D-alanyl-D-alanine + NH4(+) => ADP + Undecaprenyl-diphospho-N-acetylmuramoyl-(N-acetylglucosamine)-L-alanyl-D-isoglutaminyl-L-lysyl-D-alanyl-D-alanine + phosphate [cytoplasm]. Genes: glnA2 and glnA1 and glnA4 and glnA3. EC 6.3.1.2
- UAAGLS1 (UAAGLS1): L-lysine + ATP + UDP-N-acetyl-alpha-D-muramoyl-L-alanyl-D-glutamate => ADP + UDP-N-acetylmuramoyl-L-alanyl-D-glutamyl-L-lysine + phosphate [cytoplasm]. EC 6.3.2.7
- UDP-N-acetylmuramoyl-L-alanyl-D-glutamyl-L-lysine synthetase (gamma-glutamate) (UAAGLS2): L-lysine + ATP + UDP-N-acetyl-alpha-D-muramoyl-L-alanyl-D-glutamate => ADP + UDP-N-acetylmuramoyl-L-alanyl-gamma-D-glutamyl-L-lysine + phosphate [cytoplasm]. EC 6.3.2.7
- UDP-N-acetylmuramoyl-L-alanyl-D-glutamyl-meso-2,6-diaminopimeloyl-D-alanyl-D-alanine synthetase (UGMDDS): D-alanyl-D-alanine + ATP + UDP-N-acetyl-alpha-D-muramoyl-L-alanyl-gamma-D-glutamyl-meso-2,6-diaminopimelate => ADP + H(+) + UDP-N-acetyl-alpha-D-muramoyl-L-alanyl-gamma-D-glutamyl-meso-2,6-diaminopimeloyl-D-alanyl-D-alanine + phosphate [cytoplasm]. Genes: murF. EC 6.3.2.10
- Adenosylcobyric acid synthase (glutamine-hydrolysing) (ADCYRS): 4 ATP + adenosylcob(III)yrinate a,c-diamide + 4 L-glutamine + 4 H2O => 4 ADP + adenosylcob(III)yrate + 4 L-glutamate + 4 phosphate [cytoplasm]. Genes: cobQ1. EC 6.3.5.10
- Cys-1D-myo-inositol 2-deoxy-D-glucopyranoside synthase (CIGAMS): ATP + 1D-myo-inositol 2-amino-2-deoxy-alpha-D-glucopyranoside + L-cysteine => diphosphate + AMP + H(+) + 1D-myo-inositol 2-(L-cysteinylamino)-2-deoxy-alpha-D-glucopyranoside [cytoplasm]. Genes: mshC. EC 6.3.1.13
- UDP N acetylmuramoyl L alanyl D glutamyl L lysyl D alanyl D alanine synthetase alpha glutamate (UGLDDS1): D-alanyl-D-alanine + ATP + UDP-N-acetylmuramoyl-L-alanyl-D-glutamyl-L-lysine => ADP + UDP-N-acetylmuramoyl-L-alanyl-D-glutamyl-L-lysyl-D-alanyl-D-alanine + phosphate [cytoplasm]. Genes: murF. EC 6.3.2.10
- UDP-N-acetylmuramoyl-L-alanine synthetase (UAMAS): L-alanine + UDP-N-acetyl-alpha-D-muramate + ATP => ADP + H(+) + UDP-N-acetyl-alpha-D-muramoyl-L-alanine + phosphate [cytoplasm]. Genes: murC. EC 6.3.2.8
- GLNSP3 (GLNSP3): ATP + NH4(+) + Undecaprenyl-diphospho-N-acetylmuramoyl-(N-acetylglucosamine)-L-ala-D-glu-meso-2,6-diaminopimeloyl-D-ala-D-ala => ADP + undecaprenyldiphospho-N-acetyl-(N-acetyl-D-glucosaminyl)muramoyl-L-alanyl-D-glutaminyl-meso-2,6-diaminopimeloyl-D-alanyl-D-alanine + phosphate [cytoplasm]. Genes: glnA2 and glnA1 and glnA4 and glnA3. EC 6.3.1.2
- Adenosylcobinamide-phosphate synthase (ADCPS1): (R)-1-aminopropan-2-ol + ATP + adenosylcob(III)yrate => ADP + adenosylcob(III)inamide + phosphate [cytoplasm]. Genes: cobD. EC 6.3.1.10
- 5 formethyltetrahydrofolate cyclo ligase (FTHFCL): (6S)-5-formyl-5,6,7,8-tetrahydrofolate + ATP => ADP + (6R)-5,10-methenyltetrahydrofolate + phosphate [cytoplasm]. Genes: Rv0992c. EC 6.3.3.2
- Phosphoribosylformylglycinamidine synthase (PRFGS): N(2)-formyl-N(1)-(5-phospho-beta-D-ribosyl)glycinamide + ATP + L-glutamine + H2O => ADP + 2-formamido-N(1)-(5-O-phospho-beta-D-ribosyl)acetamidine + H(+) + L-glutamate + phosphate [cytoplasm]. Genes: purL and purQ. EC 6.3.5.3
- GMP synthase (GMPS2): XMP + ATP + L-glutamine + H2O => GMP + diphosphate + AMP + 2 H(+) + L-glutamate [cytoplasm]. Genes: guaA. EC 6.3.5.2
- Phosphoribosylglycinamide synthase (PRAGSr): N(1)-(5-phospho-beta-D-ribosyl)glycinamide + ADP + H(+) + phosphate <=> 5-phospho-beta-D-ribosylamine + ATP + glycine [cytoplasm]. Genes: purD. EC 6.3.4.13
- CTP synthase NH3 (CTPS1): UTP + ATP + NH4(+) => CTP + ADP + 2 H(+) + phosphate [cytoplasm]. Genes: pyrG. EC 6.3.4.2
- D-alanine-D-alanine ligase (reversible) (ALAALAr): 2 D-alanine + ATP <=> ADP + D-alanyl-D-alanine + H(+) + phosphate [cytoplasm]. Genes: ddlA. EC 6.3.2.4
- Biotin acetyl CoA carboxylase ligase (BACCL): ATP + biotin + H(+) => biotinyl-5'-AMP + diphosphate [cytoplasm]. Genes: birA. EC 6.3.4.15
- CTP synthase (glutamine) (CTPS2): UTP + ATP + L-glutamine + H2O => CTP + ADP + 2 H(+) + L-glutamate + phosphate [cytoplasm]. Genes: pyrG. EC 6.3.4.2
- Nicotinate-mononucleotide adenylyltransferase (NADS2): deamido-NAD(+) + ATP + L-glutamine + H2O => diphosphate + NAD(+) + AMP + H(+) + L-glutamate [cytoplasm]. Genes: nadE. EC 6.3.5.1
- UDP-N-acetylmuramoyl-L-alanyl-D-glutamyl-meso-2,6-diaminopimelate synthetase (UAAGDS): ATP + UDP-N-acetyl-alpha-D-muramoyl-L-alanyl-D-glutamate + meso-2,6-diaminopimelate => ADP + UDP-N-acetyl-alpha-D-muramoyl-L-alanyl-gamma-D-glutamyl-meso-2,6-diaminopimelate + H(+) + phosphate [cytoplasm]. Genes: murE. EC 6.3.2.13
- Argininosuccinate synthase (ARGSS): L-aspartate + ATP + L-citrulline => diphosphate + AMP + Argininosuccinic acid [cytoplasm]. Genes: argG. EC 6.3.4.5
- UDP-N-acetylmuramoyl-L-alanyl-D-glutamate synthetase (UAMAGS): ATP + D-glutamate + UDP-N-acetyl-alpha-D-muramoyl-L-alanine => ADP + UDP-N-acetyl-alpha-D-muramoyl-L-alanyl-D-glutamate + H(+) + phosphate [cytoplasm]. Genes: murD. EC 6.3.2.9
- Asparagine synthase (glutamine-hydrolysing) (ASNS1): L-aspartate + ATP + L-glutamine + H2O => L-asparagine + diphosphate + AMP + H(+) + L-glutamate [cytoplasm]. Genes: asnB. EC 6.3.5.4
- Adenosylcobinamide-phosphate synthase (ADCPS2): (R)-1-aminopropan-2-yl phosphate + ATP + adenosylcob(III)yrate => ADP + adenosylcob(III)inamide phosphate + phosphate [cytoplasm]. Genes: cobD or cobU. EC 6.3.1.10
- Phosphoribosylaminoimidazolesuccinocarboxamide synthase (PRASCSi): L-aspartate + ATP + 5-amino-1-(5-phospho-D-ribosyl)imidazole-4-carboxylate => (2S)-2-[5-amino-1-(5-phospho-beta-D-ribosyl)imidazole-4-carboxamido]succinate + ADP + 2 H(+) + phosphate [cytoplasm]. Genes: purC. EC 6.3.2.6
- Adenylosuccinate synthase (ADSS): IMP + GTP + L-aspartate + 2 H(+) => GDP + N6-(1,2-Dicarboxyethyl)-AMP + phosphate [cytoplasm]. Genes: purA. EC 6.3.4.4
- Carbamoyl-phosphate synthase (glutamine-hydrolysing) (CBPS): hydrogencarbonate + 2 ATP + L-glutamine + H2O => 2 ADP + carbamoyl phosphate + 2 H(+) + L-glutamate + phosphate [cytoplasm]. Genes: carA and carB. EC 6.3.5.5, 6.3.4.16
- Dethiobiotin synthase (DBTS): (4R,5S)-dethiobiotin + ADP + 3 H(+) + phosphate <=> (7R,8S)-7,8-diammoniononanoate + ATP + CO2 [cytoplasm]. Genes: bioD. EC 6.3.3.3
